A KEGG organism pathway
Organism: Corynebacterium matruchotii (Prokaryotes > Bacteria > Actinomycetota > Corynebacterium)
Derived from the reference map by orthology, which does not show that the pathway is active here.
Only part of this genome's gene assignments is listed here.

## Reactions
* 3-Hydroxyanthranilate => Cinnavalininate. 2 3-Hydroxyanthranilate + 4 Oxygen <=> Cinnavalininate + 2 Superoxide + 2 Hydrogen peroxide + 2 H+ (R02670, EC 1.11.1.6). Catalysed by catalase: HBA49_08065.
* 2-Oxoadipate => Glutaryl-CoA. 2-Oxoadipate + CoA + NAD+ <=> Glutaryl-CoA + CO2 + NADH + H+ (R01933, EC 1.2.1.-). Catalysed by dihydrolipoyl dehydrogenase: lpdA (HBA49_08230).

Name of this pathway: Tryptophan metabolism - Corynebacterium matruchotii
KEGG pathway cmat00380
Class: Metabolism > Amino acid metabolism
